A0A9K3Y6U3
Organism: Rattus norvegicus (translated from human by orthology)
Identifier: A0A9K3Y6U3

Regulation collected from pathway and interaction resources:
1. Prkcb (Protein kinase C beta type) acts on A0A9K3Y6U3 [HPRD, PhosphoPoint; PMID 15090600]
2. Foxp3 regulates transcription of A0A9K3Y6U3 [HTRIdb; PMID 20554955]
3. Binding partners, no direction known: A6HBG8 [HPRD, SPIKE; PMID 14667819]; Nr0b2 [KEGG]